Fructose and mannose metabolism in Enterococcus asini ATCC 700915
Subsystem of AGORA2 Enterococcus asini ATCC 700915, a genome-scale metabolic model of Enterococcus asini ATCC 700915, version 2.01. It holds 13 reactions and 14 genes.

1. Fucokinase (FK), EC 2.7.1.52
   ATP + L-fucose => ADP + L-Fucose 1-phosphate + H+  (cytosol)
   Genes: g.30358.CDS.1616

2. Hexokinase (D-Mannose:ATP) (HEX4), EC 2.7.1.1, 2.7.1.7
   ATP + D-Mannose => ADP + H+ + D-Mannose 6-phosphate  (cytosol)

3. Mannose-6-Phosphate Isomerase (MAN6PI), EC 5.3.1.8
   D-Mannose 6-phosphate <=> D-Fructose 6-phosphate  (cytosol)
   Genes: g.30358.CDS.331 or g.30358.CDS.2260

4. UTP:D-Fructose-6-Phosphate 1-Phosphotransferase (r0191)
   D-Fructose 6-phosphate + UTP => D-Fructose 1,6-bisphosphate + H+ + UDP  (cytosol)
   Genes: g.30358.CDS.1773

5. Alpha-galactosidase (EC 3.2.1.22) (MANA4)
   H2O + mannotriose (beta-1,4) <=> D-Galactose + Melibiose  (cytosol)
   Genes: g.30358.CDS.1857

6. L-rhamnose isomerase (RMI), EC 5.3.1.14
   L-Rhamnose <=> L-Rhamnulose  (cytosol)
   Genes: g.30358.CDS.1820 or g.30358.CDS.1820

7. rhamnulokinase (RMK), EC 2.7.1.5
   ATP + L-Rhamnulose => ADP + H+ + L-Rhamnulose 1-phosphate  (cytosol)
   Genes: g.30358.CDS.1417

8. Rhamnulose-1-phosphate aldolase (RMPA), EC 4.1.2.19
   L-Rhamnulose 1-phosphate <=> Dihydroxyacetone phosphate + (S)-lactaldehyde  (cytosol)
   Genes: g.30358.CDS.1382

9. D-Fructose 1-Phosphate D-Glyceraldehyde-3-Phosphate-Lyase (FBA2), EC 4.1.2.13
   D-Fructose 1-phosphate <=> Dihydroxyacetone phosphate + D-Glyceraldehyde  (cytosol)
   Genes: g.30358.CDS.283 or g.30358.CDS.699

10. Triokinase (TRIOK), EC 2.7.1.28
   ATP + D-Glyceraldehyde => ADP + Glyceraldehyde 3-phosphate + H+  (cytosol)
   Genes: g.30358.CDS.2291

11. xylose isomerase (XYLI2), EC 5.3.1.5
   D-glucose <=> D-Fructose  (cytosol)
   Genes: g.30358.CDS.582 or g.30358.CDS.848

12. Hexokinase (D-Fructose:ATP) (HEX7), EC 2.7.1.1, 2.7.1.4
   ATP + D-Fructose => ADP + D-Fructose 6-phosphate + H+  (cytosol)

13. Ketohexokinase (KHK), EC 2.7.1.3
   ATP + D-Fructose => ADP + D-Fructose 1-phosphate + H+  (cytosol)
   Genes: g.30358.CDS.764